MapMan bin: Protein homeostasis > ubiquitin-proteasome system > ubiquitin-fold protein deconjugation > ubiquitin deconjugation > UBP deubiquitinase activities > deubiquitinase (UBP6-7)
Species: Cucumis sativus L.
Database: MapMan bin assignment (PLAZA 5.0)
Identifier: 19.2.3.1.1.4
Parent bin: Protein homeostasis > ubiquitin-proteasome system > ubiquitin-fold protein deconjugation > ubiquitin deconjugation > UBP deubiquitinase activities

Genes assigned to this bin (1):
- CsaV3_7G034900
